AGORA2 Kurthia massiliensis JC30: Nitrogen metabolism
Organism: Kurthia massiliensis JC30
3 reactions and 2 genes.
Reactions are grouped by the subsystem they have in other AGORA2 strains.

- Nicotinamide adenine dinucleotide - reduced + 2 Nitric oxide + 2 O2 → proton + Nicotinamide adenine dinucleotide + 2 Nitrate in the cytoplasm. nitric oxide dioxygenase (EC 1.14.12.17), encoded by g.23348.CDS.1771.
- proton + Nicotinamide adenine dinucleotide phosphate - reduced + Nitrate → Water + Nicotinamide adenine dinucleotide phosphate + Nitrite in the cytoplasm. nitrate reductase NADPH (EC 1.7.1.3), encoded by g.23348.CDS.2312.
- Nicotinamide adenine dinucleotide phosphate - reduced + 2 Nitric oxide + 2 O2 → proton + Nicotinamide adenine dinucleotide phosphate + 2 Nitrate in the cytoplasm. nitric oxide dioxygenase (EC 1.14.12.17), encoded by g.23348.CDS.1771.